Cell cycle organisation > mitosis and meiosis > sister chromatid separation > cohesin dissociation > centromeric cohesion protection factor (SGO)
Phyllostachys edulis, MapMan bin assignment (PLAZA 5.0)

Identifier: 13.3.4.4.2
Parent bin: Cell cycle organisation > mitosis and meiosis > sister chromatid separation > cohesin dissociation

Genes assigned to this bin (5):
PH02Gene18322, PH02Gene18276, PH02Gene09535, PH02Gene19959, PH02Gene44808
